Glycine biosynthesis in Kaistia soli DSM 19436

Class: Amino-acid biosynthesis. Proteins placed by automatic annotation (unreviewed entries).

Sub-pathway: glycine from L-serine
Step 1 of 1: glycine hydroxymethyltransferase (EC 2.1.2.1). Genes: glyA (SAMN02745157_4300, A0A1M5K5V8)
  (6R)-5,10-methylene-5,6,7,8-tetrahydrofolate + glycine + H2O = (6S)-5,6,7,8-tetrahydrofolate + L-serine [RHEA:15481]
